Organism: Novosphingobium pentaromativorans US6-1. Proteins placed by automatic annotation (unreviewed entries).

Sub-pathway: protein N(6)-(lipoyl)lysine from octanoyl-[acyl-carrier-protein]
Step 1 of 2: lipoyl(octanoyl) transferase (EC 2.3.1.181). Genes: lipB (NSU_2466, G6EDP5)
  octanoyl-[ACP] + L-lysyl-[protein] = N(6)-octanoyl-L-lysyl-[protein] + holo-[ACP] + H(+) [RHEA:17665]
Step 2 of 2: lipoyl synthase (EC 2.8.1.8). Genes: lipA (NSU_4310, G6EIY9)
  [[Fe-S] cluster scaffold protein carrying a second [4Fe-4S](2+) cluster] + N(6)-octanoyl-L-lysyl-[protein] + 2 oxidized [2Fe-2S]-[ferredoxin] + 2 S-adenosyl-L-methionine + 4 H(+) = [[Fe-S] cluster scaffold protein] + N(6)-[(R)-dihydrolipoyl]-L-lysyl-[protein] + 4 Fe(3+) + 2 hydrogen sulfide + 2 5'-deoxyadenosine + 2 L-methionine + 2 reduced [2Fe-2S]-[ferredoxin] [RHEA:16585]

Pathway: protein lipoylation via endogenous pathway (protein modification) in Novosphingobium pentaromativorans US6-1.
